monolignol glucosides biosynthesis

Organism: Zea mays Ms71
Source: MaizeGDB_E2P2_Ms71 E2P2 pathway table (computationally predicted pathway/genome database)

Steps:
1. UDP-α-D-glucose + dihydroconiferyl alcohol => H+ + dihydroconiferyl alcohol glucoside + UDP (EC 2.4.1; RXN-95)
   no enzyme is linked to this step in the database
2. UDP-α-D-glucose + sinapaldehyde => H+ + sinapaldehyde glucoside + UDP (EC 2.4.1; RXN-92)
   no enzyme is linked to this step in the database
3. UDP-α-D-glucose + coniferaldehyde => H+ + coniferaldehyde glucoside + UDP (EC 2.4.1; RXN-91)
   no enzyme is linked to this step in the database
4. UDP-α-D-glucose + sinapyl alcohol => H+ + syringin + UDP (EC 2.4.1.111; RXN-90)
   enzyme: coniferyl-alcohol glucosyltransferase, encoded by Zm00035ab058500, Zm00035ab163970, Zm00035ab414980

Genes (3): Zm00035ab058500, Zm00035ab163970, Zm00035ab414980

Identifier: PWY-83
Pathway class: Lignin Biosynthesis; Metabolic Clusters
Evidence in the reference record: author statement, experimental
References: PMID 11042211, 10973093, 5593877, 4731963, 11430981, 10853, 6210530, 15907484, 11430982, 9211851

Summary (from the reference record of this pathway):
General background: In terms of both frequency and magnitude of plant biomass accumulation, the transfer of the glycosyl moiety is one of the most important biochemical reactions known. Two-thirds of the biosphere`s carbon existing as carbohydrates is due to this kind of reaction. Transfer of the glycosyl moiety from sugar nucleotides to a large number and molecular diversity of acceptors is catalyzed by glycosyltransferases. Glucosyltransferases as one subclass of glycosyltransferases are involved in the glucosylation of a broad variety of secondary plant metabolites, amongst them monolignols involved in the metabolic sequence of lignin biosynthesis. Modifying enzymes such as the multigene family of glucosyltransferases contribute to the plasticity of metabolism where corresponding products are either involved in a particular biosynthetic route or may act as gateways into different metabolic pathways [PMID 11042211] [PMID 10973093]. The presence and significance to lignification of glucosylated cinnamyl alcohols in the cambium of woody plants were emphasized several decades ago by Freudenberg [PMID 5593877]. Although glucosyltransferases in general may cover a broad substrate spectrum it has been demonstrated that certain glucosyltransferases exhibit a rather strict specificity towards their substrates [PMID 4731963] [PMID 11430981] [PMID 15907484]. About the pathway: The most prominent monolignol glucoside accumulating in a variety of plants is the 4-O-β-D-glucopyranoside of trans-coniferyl alcohol, i.e. coniferin (coniferin metabolism). The enzyme catalyzing the formation of coniferin has been purified from different plant sources [PMID 10853] and appears to be most active in developing xylem of gymnosperms [PMID 6210530] [PMID 11430981]. The UDPG:coniferyl alcohol glucosyltransferase (CAGT) also glucosylates sinapyl alcohol with high efficiency in pine cambium and cell cultures of Forsythia and Rosa spec. [PMID 10853]. In addition, coniferyl and sinapyl aldehydes have been converted with comparable catalytic efficiency [PMID 6210530] [PMID 11430981] [PMID 10853]. Recent investigation of the multigene family encoding enzymes conjugating lignin monomers in Arabidopsis thaliana [PMID 15907484] revealed a single gene expressing a CAGT highly specific for coniferyl and sinapyl aldehydes. The recombinant expressed enzyme significantly differs from the other members of this gene family with regard to substrate preference as they specifically encode enzymes for the glucosylation of the monolignol alcohols. These findings confirm the long assumed incorporation of aldehydic components into lignin because the phloroglucinol-HCl lignin specific dye reaction depends on the presence of aldehyde groups. Additionally, it has been demonstrated that dihydroconiferyl alcohol, a monomer isolated from developing xylem of Pinus contorta but usually not regarded as an important component of the lignin biosynthetic pathway had also been converted into the 4-O-β-D-glucopyranoside[PMID 11430981]. Moreover, the catalytic activity for the formation of dihydroconiferyl alcohol has been found in the microsomal fraction of developing pine xylem [PMID 11430982]. In addition, this rare monolignol has been determined as a major component in lignin of a mutant loblolly pine accounting for around 30% per unit [PMID 9211851] emphasizing the metabolic plasticity of monomeric components involved in lignin biosynthesis.
